One subsystem of EMBL GEMs Nostoc calcicola FACHB 389, a genome-scale metabolic model of Nostoc calcicola FACHB 389: 6 reactions and 6 genes.
The model file names no subsystems; reactions are grouped by the subsystem or pathway that their identifiers have in BiGG, VMH, KEGG or MetaCyc, so a group may be only a fragment of its pathway.

- Fumarate + H2O ⇌ L-Malate in the cytosol. Fumarase (EC 4.2.1.2), no gene assigned.
- L-Malate + Nicotinamide adenine dinucleotide ⇌ H+ + Nicotinamide adenine dinucleotide - reduced + Oxaloacetate in the cytosol. Malate dehydrogenase (EC 1.1.1.37), encoded by WP_073642874.1.
- Acetyl-CoA + H2O + Oxaloacetate → Citrate + Coenzyme A + H+ in the cytosol. Citrate synthase (EC 2.3.3.3), encoded by WP_073644147.1.
- Citrate ⇌ Isocitrate in the cytosol. Aconitase (EC 4.2.1.3), encoded by WP_073640314.1.
- Isocitrate + Nicotinamide adenine dinucleotide phosphate ⇌ 2-Oxoglutarate + CO2 + Nicotinamide adenine dinucleotide phosphate - reduced in the cytosol. Isocitrate dehydrogenase (NADP) (EC 1.1.1.42), encoded by WP_073644127.1.
- ATP + Coenzyme A + Succinate ⇌ ADP + Phosphate + Succinyl-CoA in the cytosol. Succinyl-CoA synthetase (ADP-forming) (EC 6.2.1.5), encoded by WP_073645014.1 and WP_073645015.1.

Subsystem: Citric Acid Cycle